Organism: Beta vulgaris subsp. vulgaris
Source: MapMan bin assignment (MapMan store resource 534)

Genes assigned to this bin (2):
- bv1_017340_edms
- bv1_020190_eikz

MapMan bin: Protein homeostasis > ubiquitin-proteasome system > ubiquitin-fold protein deconjugation > RUB deconjugation > COP9 signalosome complex > component CSN1
Identifier: 19.2.3.3.1.1
Parent bin: Protein homeostasis > ubiquitin-proteasome system > ubiquitin-fold protein deconjugation > RUB deconjugation > COP9 signalosome complex
